Carbohydrate-active enzymes of one genome, by CAZy family (locus or protein name [GenBank protein]).
Glycoside Hydrolases (GH) in 28 proteins; GlycosylTransferases (GT) in 54 proteins; Carbohydrate Esterases (CE) in 4 proteins; Carbohydrate-Binding Modules (CBM) in 4 proteins

GH1 (1): PhaeoP36_00701 (BglA) [ATG34867.1]
GH3 (1): PhaeoP36_01030 [ATG35185.1]
GH13 (1): PhaeoP36_00706 (AglA) [ATG34872.1]
GH16 (1): PhaeoP36_03482 [ATG37560.1]
GH23 (8): PhaeoP36_04011 [ATG38086.1]; PhaeoP36_01340 [ATG35489.1]; PhaeoP36_03883 [ATG37959.1]; PhaeoP36_03878 [ATG37954.1]; PhaeoP36_00537 [ATG34707.1]; PhaeoP36_02688 [ATG36792.1]; PhaeoP36_01719 [ATG35861.1]; PhaeoP36_04006 [ATG38081.1]
GH24 (1): PhaeoP36_01771 (RrrD) [ATG35913.1]
GH25 (1): PhaeoP36_02789 [ATG36890.1]
GH36 (1): PhaeoP36_00655 [ATG34822.1]
GH42 (1): PhaeoP36_00649 (BgaB) [ATG34816.1]
GH102 (1): PhaeoP36_03349 [ATG37431.1]
GH103 (5): PhaeoP36_01167 [ATG35320.1]; PhaeoP36_03543 [ATG37621.1]; PhaeoP36_02990 [ATG37085.1]; PhaeoP36_03473 [ATG37551.1]; PhaeoP36_03555 [ATG37633.1]
GH108 (1): PhaeoP36_01625 [ATG35767.1]
GH186 (1): PhaeoP36_01148 (MdoG) [ATG35301.1]
GH188 (1): PhaeoP36_01224 [ATG35376.1]
GHnc (3): PhaeoP36_03756 (Virb1) [ATG37833.1]; PhaeoP36_03398 [ATG37479.1]; PhaeoP36_03148 [ATG37234.1]
GT1 (2): PhaeoP36_00354 [ATG34526.1]; PhaeoP36_00358 [ATG34530.1]
GT2 (16): PhaeoP36_00429 [ATG34599.1]; PhaeoP36_03484 [ATG37562.1]; PhaeoP36_00461 [ATG34631.1]; PhaeoP36_00451 [ATG34621.1]; PhaeoP36_02543 [ATG36655.1]; PhaeoP36_00585 [ATG34755.1]; PhaeoP36_01147 (MdoH) [ATG35300.1]; PhaeoP36_03490 [ATG37568.1]; PhaeoP36_03958 [ATG38034.1]; PhaeoP36_00456 [ATG34626.1]; PhaeoP36_01575 [ATG35720.1]; PhaeoP36_03485 [ATG37563.1]; PhaeoP36_03964 [ATG38040.1]; PhaeoP36_03489 [ATG37567.1]; PhaeoP36_00460 [ATG34630.1]; PhaeoP36_00151 [ATG34324.1]
GT4 (6): PhaeoP36_00357 (WcaL) [ATG34529.1]; PhaeoP36_00356 [ATG34528.1]; PhaeoP36_00933 (LpcC) [ATG35088.1]; PhaeoP36_03965 [ATG38041.1]; PhaeoP36_03995 [ATG38070.1]; PhaeoP36_00450 [ATG34620.1]
GT11 (1): PhaeoP36_03123 [ATG37209.1]
GT14 (2): PhaeoP36_02745 [ATG36849.1]; PhaeoP36_03422 [ATG37503.1]
GT19 (1): PhaeoP36_01360 (LpxB) [ATG35509.1]
GT25 (1): PhaeoP36_03118 [ATG37204.1]
GT26 (1): PhaeoP36_00459 [ATG34629.1]
GT28 (1): PhaeoP36_00878 (MurG) [ATG35033.1]
GT30 (2): PhaeoP36_03167 [ATG37253.1]; PhaeoP36_00934 (WaaA) [ATG35089.1]
GT32+GTnc (1): PhaeoP36_02140 [ATG36266.1]
GT41 (3): PhaeoP36_02936 [ATG37032.1]; PhaeoP36_01472 [ATG35620.1]; PhaeoP36_01654 [ATG35796.1]
GT51 (4): PhaeoP36_00062 [ATG34237.1]; PhaeoP36_01915 (MrcA) [ATG36055.1]; PhaeoP36_03438 [ATG37517.1]; PhaeoP36_02732 [ATG36836.1]
GT107+GT107 (1): PhaeoP36_00806 (KpsC) [ATG34967.1]
GT119 (2): PhaeoP36_02416 (MrdB) [ATG36531.1]; PhaeoP36_00877 (FtsW) [ATG35032.1]
GTnc (8): PhaeoP36_01008 [ATG35163.1]; PhaeoP36_02141 [ATG36267.1]; PhaeoP36_03603 [ATG37680.1]; PhaeoP36_03421 [ATG37502.1]; PhaeoP36_03272 [ATG37354.1]; PhaeoP36_02285 (fragment) [ATG36410.1]; PhaeoP36_03491 [ATG37569.1]; PhaeoP36_01096 [ATG35249.1]
CE4 (1): PhaeoP36_00468 [ATG34638.1]
CE4+GT2 (1): PhaeoP36_00120 [ATG34295.1]
CE9 (1): PhaeoP36_02575 (NagA) [ATG36685.1]
CE11 (1): PhaeoP36_00887 (LpxC) [ATG35042.1]
CBM50 (3): PhaeoP36_00010 [ATG34191.1]; PhaeoP36_00009 [ATG34190.1]; PhaeoP36_01835 [ATG35976.1]
CBM50+CBM50 (1): PhaeoP36_00990 [ATG35145.1]

The entry described above is Phaeobacter piscinae P36.